Mannan Metabolism in Mycobacterium holsaticum M7
Subsystem of EMBL GEMs Mycobacterium holsaticum M7, a genome-scale metabolic model of Mycobacterium holsaticum M7. It holds 3 reactions and 1 gene.
The model file names no subsystems; reactions are grouped by the subsystem or pathway that their identifiers have in BiGG, VMH, KEGG or MetaCyc, so a group may be only a fragment of its pathway.

reaction | equation | compartment | EC | gene rule | PMID
Mannase | H2O + Mannotetraose -> D-Mannose + Mannotriose (beta-1,4) | cytosol | - | WP_069403808.1 | -
Mannase | H2O + Mannotriose (beta-1,4) -> D-Mannose + Mannobiose (beta-1,4) | cytosol | - | WP_069403808.1 | -
Mannase | H2O + Mannobiose (beta-1,4) -> 2 D-Mannose | cytosol | - | WP_069403808.1 | -